One subsystem of EMBL GEMs endosymbiont of Ridgeia piscesae, a genome-scale metabolic model of endosymbiont of Ridgeia piscesae: 6 reactions and 4 genes.
The model file names no subsystems; reactions are grouped by the subsystem or pathway that their identifiers have in BiGG, VMH, KEGG or MetaCyc, so a group may be only a fragment of its pathway.

- Glycolaldehyde + H2O + NAD+ → Glycolate + 2 H+ + NADH in the cytosol. Glycolaldehyde dehydrogenase (EC 1.2.1.21), encoded by WP_057956297.1.
- ATP + 2 Amino 4 hydroxy 6 hydroxymethyl 7 8 dihydropteridine → AMP + H+ + 2 Amino 4 hydroxy 6 hydroxymethyl 7 8 dihydropteridine diphosphate in the cytosol. 2-amino-4-hydroxy-6-hydroxymethyldihydropteridine diphosphokinase, no gene assigned.
- 4-Aminobenzoate + 2 Amino 4 hydroxy 6 hydroxymethyl 7 8 dihydropteridine diphosphate → Dihydropteroate + Diphosphate in the cytosol. Dihydropteroate synthase (EC 2.5.1.15), encoded by WP_057956016.1.
- 5,10-Methylenetetrahydrofolate + NADP+ ⇌ 5,10-Methenyltetrahydrofolate + NADPH in the cytosol. Methylenetetrahydrofolate dehydrogenase (NADP) (EC 1.5.1.5), encoded by WP_057956700.1.
- H2O + 5,10-Methenyltetrahydrofolate ⇌ 10-Formyltetrahydrofolate + H+ in the cytosol. Methenyltetrahydrofolate cyclohydrolase (EC 3.5.4.9), encoded by WP_057956700.1.
- 2 H+ + 5,10-Methylenetetrahydrofolate + NADPH → 5-Methyltetrahydrofolate + NADP+ in the cytosol. 5 10 methylenetetrahydrofolatereductase  NADPH (EC 1.5.1.20), encoded by WP_057956678.1.

Genes: WP_057956016.1, WP_057956297.1, WP_057956700.1, WP_057956678.1

Subsystem: Folate Metabolism